Tetrahydrofolate interconversion in Sideroxydans lithotrophicus ES-1

Class: One-carbon metabolism. Proteins placed by automatic annotation (unreviewed entries).

Member: glycine hydroxymethyltransferase (EC 2.1.2.1). Genes: glyA (Slit_0650, D5CNH7)
  (6R)-5,10-methylene-5,6,7,8-tetrahydrofolate + glycine + H2O = (6S)-5,6,7,8-tetrahydrofolate + L-serine [RHEA:15481]
Member: methylenetetrahydrofolate reductase (NADH) (EC 1.5.1.54); methylenetetrahydrofolate reductase [NAD(P)H] (EC 1.5.1.20). Genes: Slit_0174 (D5CU81)
  (6S)-5-methyl-5,6,7,8-tetrahydrofolate + NAD(+) = (6R)-5,10-methylene-5,6,7,8-tetrahydrofolate + NADH + H(+) [RHEA:19821]
Member: methenyltetrahydrofolate cyclohydrolase (EC 3.5.4.9); methylenetetrahydrofolate dehydrogenase (NADP(+)) (EC 1.5.1.5). Genes: folD (Slit_1345, D5CRJ6)
  (6R)-5,10-methenyltetrahydrofolate + H2O = (6R)-10-formyltetrahydrofolate + H(+) [RHEA:23700]
  (6R)-5,10-methylene-5,6,7,8-tetrahydrofolate + NADP(+) = (6R)-5,10-methenyltetrahydrofolate + NADPH [RHEA:22812]
